Aminoacyl-tRNA biosynthesis - Photobacterium gaetbulicola
KEGG pathway pgb00970
Organism: Photobacterium gaetbulicola (Prokaryotes > Bacteria > other Gammaproteobacteria > Photobacterium)
Projected from a reference pathway through KEGG orthologs, so not all of it need apply to this organism.
Class: Genetic Information Processing > Translation

Reactions
- L-Tyrosine => L-Tyrosyl-tRNA(Tyr). ATP + L-Tyrosine + tRNA(Tyr) <=> AMP + Diphosphate + L-Tyrosyl-tRNA(Tyr) (R02918, EC 6.1.1.1). Catalysed by tyrosyl-tRNA synthetase: H744_1c1400, H744_2c3260.
- L-Alanine => L-Alanyl-tRNA. ATP + L-Alanine + tRNA(Ala) <=> AMP + Diphosphate + L-Alanyl-tRNA (R03038, EC 6.1.1.7). Catalysed by alanyl-tRNA synthetase: H744_2c0843, H744_2c3054.
- L-Arginine => L-Arginyl-tRNA(Arg). ATP + L-Arginine + tRNA(Arg) <=> AMP + Diphosphate + L-Arginyl-tRNA(Arg) (R03646, EC 6.1.1.19). Catalysed by arginyl-tRNA synthetase: H744_2c1270.
- L-Asparagine => L-Asparaginyl-tRNA(Asn). ATP + L-Asparagine + tRNA(Asn) <=> AMP + Diphosphate + L-Asparaginyl-tRNA(Asn) (R03648, EC 6.1.1.22). Catalysed by asparaginyl-tRNA synthetase: H744_2c1518.
- L-Cysteine => L-Cysteinyl-tRNA(Cys). ATP + L-Cysteine + tRNA(Cys) <=> AMP + Diphosphate + L-Cysteinyl-tRNA(Cys) (R03650, EC 6.1.1.16). Catalysed by cysteinyl-tRNA synthetase: H744_2c1301.
- L-Glutamine => Glutaminyl-tRNA. ATP + L-Glutamine + tRNA(Gln) <=> AMP + Diphosphate + Glutaminyl-tRNA (R03652, EC 6.1.1.18). Catalysed by glutaminyl-tRNA synthetase: H744_2c1240.
- Glycine => Glycyl-tRNA(Gly). ATP + Glycine + tRNA(Gly) <=> AMP + Diphosphate + Glycyl-tRNA(Gly) (R03654, EC 6.1.1.14). Catalysed by glycyl-tRNA synthetase alpha chain: H744_2c0326; glycyl-tRNA synthetase beta chain: H744_2c0325.
- L-Histidine => L-Histidyl-tRNA(His). ATP + L-Histidine + tRNA(His) <=> AMP + Diphosphate + L-Histidyl-tRNA(His) (R03655, EC 6.1.1.21). Catalysed by histidyl-tRNA synthetase: H744_2c3058.
- L-Isoleucine => L-Isoleucyl-tRNA(Ile). ATP + L-Isoleucine + tRNA(Ile) <=> AMP + Diphosphate + L-Isoleucyl-tRNA(Ile) (R03656, EC 6.1.1.5). Catalysed by isoleucyl-tRNA synthetase: H744_2c3201.
- L-Leucine => L-Leucyl-tRNA. ATP + L-Leucine + tRNA(Leu) <=> AMP + Diphosphate + L-Leucyl-tRNA (R03657, EC 6.1.1.4). Catalysed by leucyl-tRNA synthetase: H744_2c1006.
- L-Lysine => L-Lysyl-tRNA. ATP + L-Lysine + tRNA(Lys) <=> AMP + Diphosphate + L-Lysyl-tRNA (R03658, EC 6.1.1.6). Catalysed by lysyl-tRNA synthetase, class II: H744_2c3221.
- L-Methionine => L-Methionyl-tRNA. ATP + L-Methionine + tRNA(Met) <=> AMP + Diphosphate + L-Methionyl-tRNA (R03659, EC 6.1.1.10). Catalysed by methionyl-tRNA synthetase: H744_2c2638.
- L-Methionyl-tRNA + 10-Formyltetrahydrofolate <=> Tetrahydrofolate + N-Formylmethionyl-tRNA (R03940, EC 2.1.2.9). Catalysed by methionyl-tRNA formyltransferase: H744_2c0276, H744_2c1847.
- L-Phenylalanine => L-Phenylalanyl-tRNA(Phe). ATP + L-Phenylalanine + tRNA(Phe) <=> AMP + Diphosphate + L-Phenylalanyl-tRNA(Phe) (R03660, EC 6.1.1.20). Catalysed by phenylalanyl-tRNA synthetase alpha chain: H744_2c1727; phenylalanyl-tRNA synthetase beta chain: H744_2c1728.
- L-Proline => L-Prolyl-tRNA(Pro). ATP + L-Proline + tRNA(Pro) <=> AMP + Diphosphate + L-Prolyl-tRNA(Pro) (R03661, EC 6.1.1.15). Catalysed by prolyl-tRNA synthetase: H744_2c0947.
- L-Serine => L-Seryl-tRNA(Ser). ATP + L-Serine + tRNA(Ser) <=> AMP + Diphosphate + L-Seryl-tRNA(Ser) (R03662, EC 6.1.1.11). Catalysed by seryl-tRNA synthetase: H744_2c2650.
- L-Threonine => L-Threonyl-tRNA(Thr). ATP + L-Threonine + tRNA(Thr) <=> AMP + Diphosphate + L-Threonyl-tRNA(Thr) (R03663, EC 6.1.1.3). Catalysed by threonyl-tRNA synthetase: H744_2c1722.
- L-Tryptophan => L-Tryptophanyl-tRNA(Trp). ATP + L-Tryptophan + tRNA(Trp) <=> AMP + Diphosphate + L-Tryptophanyl-tRNA(Trp) (R03664, EC 6.1.1.2). Catalysed by tryptophanyl-tRNA synthetase: H744_2c0545.
- L-Valine => L-Valyl-tRNA(Val). ATP + L-Valine + tRNA(Val) <=> AMP + Diphosphate + L-Valyl-tRNA(Val) (R03665, EC 6.1.1.9). Catalysed by valyl-tRNA synthetase: H744_2c3304.
- L-Aspartate => L-Aspartyl-tRNA(Asp). tRNA(Asp) + L-Aspartate + ATP <=> L-Aspartyl-tRNA(Asp) + Diphosphate + AMP (R05577, EC 6.1.1.12). Catalysed by aspartyl-tRNA synthetase: H744_2c1317.
- L-Glutamate => L-Glutamyl-tRNA(Glu). tRNA(Glu) + L-Glutamate + ATP <=> L-Glutamyl-tRNA(Glu) + Diphosphate + AMP (R05578, EC 6.1.1.17). Catalysed by glutamyl-tRNA synthetase: H744_2c2945.
- L-Serine => L-Seryl-tRNA(Sec). ATP + L-Serine + tRNA(Sec) <=> AMP + Diphosphate + L-Seryl-tRNA(Sec) (R08218, EC 6.1.1.11). Catalysed by seryl-tRNA synthetase: H744_2c2650.
- L-Seryl-tRNA(Sec) => L-Selenocysteinyl-tRNA(Sec). L-Seryl-tRNA(Sec) + Selenophosphoric acid <=> L-Selenocysteinyl-tRNA(Sec) + Orthophosphate (R08219, EC 2.9.1.1). Catalysed by L-seryl-tRNA(Ser) seleniumtransferase: H744_1c1261.

Other genes on the map
- H744_2c0341: tRNA-Ala [K14218]
- H744_2c2944: tRNA-Ala [K14218]
- H744_2c0250: tRNA-Arg [K14219]
- H744_2c0847: tRNA-Arg [K14219]
- H744_2c0848: tRNA-Arg [K14219]
- H744_2c0850: tRNA-Arg [K14219]
- H744_2c0851: tRNA-Arg [K14219]
- H744_2c0852: tRNA-Arg [K14219]
- H744_2c2780: tRNA-Arg [K14219]
- H744_2c2940: tRNA-Arg [K14219]
- H744_2c0754: tRNA-Asn [K14220]
- H744_2c0757: tRNA-Asn [K14220]
- H744_2c0760: tRNA-Asn [K14220]
- H744_1c0084: tRNA-Asp [K14221]
- H744_1c0156: tRNA-Asp [K14221]
- H744_1c1539: tRNA-Asp [K14221]
- H744_1c1545: tRNA-Asp [K14221]
- H744_2c0160: tRNA-Asp [K14221]
- H744_2c0260: tRNA-Asp [K14221]
- H744_2c0344: tRNA-Asp [K14221]
- H744_2c0884: tRNA-Asp [K14221]
- H744_2c0963: tRNA-Asp [K14221]
- H744_2c3110: tRNA-Asp [K14221]
- H744_2c3282: tRNA-Asp [K14221]
- H744_2c3409: tRNA-Asp [K14221]
- H744_2c1548: tRNA-Cys [K14222]
- H744_2c1568: tRNA-Cys [K14222]
- H744_2c2434: tRNA-Cys [K14222]
- H744_2c2435: tRNA-Cys [K14222]
- H744_2c2436: tRNA-Cys [K14222]
- H744_2c2437: tRNA-Cys [K14222]
- H744_2c2438: tRNA-Cys [K14222]
- H744_2c1017: tRNA-Gln [K14223]
- H744_2c1020: tRNA-Gln [K14223]
- H744_2c1024: tRNA-Gln [K14223]
- H744_2c1027: tRNA-Gln [K14223]
- H744_2c0004: tRNA-Glu [K14224]
- H744_2c0163: tRNA-Glu [K14224]
- H744_2c3115: tRNA-Glu [K14224]
- H744_2c3287: tRNA-Glu [K14224]
- H744_1c1199: tRNA-Gly [K14225]
- H744_2c0060: tRNA-Gly [K14225]
- H744_2c0062: tRNA-Gly [K14225]
- H744_2c0064: tRNA-Gly [K14225]
- H744_2c0065: tRNA-Gly [K14225]
- H744_2c0151: tRNA-Gly [K14225]
- H744_2c1549: tRNA-Gly [K14225]
- H744_2c1569: tRNA-Gly [K14225]
- H744_2c1903: tRNA-Gly [K14225]
- H744_2c2421: tRNA-Gly [K14225]
- H744_2c0247: tRNA-His [K14226]
- H744_2c0249: tRNA-His [K14226]
- H744_2c0340: tRNA-Ile [K14227]
- H744_2c1016: tRNA-Leu [K14228]
- H744_2c1018: tRNA-Leu [K14228]
- H744_2c1019: tRNA-Leu [K14228]
- H744_2c1021: tRNA-Leu [K14228]
- H744_2c1022: tRNA-Leu [K14228]
- H744_2c1025: tRNA-Leu [K14228]
- H744_2c1028: tRNA-Leu [K14228]
- H744_2c1550: tRNA-Leu [K14228]
- H744_2c1902: tRNA-Leu [K14228]
- H744_2c2420: tRNA-Leu [K14228]
- H744_2c3183: tRNA-Leu [K14228]
- H744_2c3289: tRNA-Leu [K14228]
- H744_2c3297: tRNA-Leu [K14228]
- H744_2c0003: tRNA-Lys [K14229]
- H744_2c3114: tRNA-Lys [K14229]
- H744_2c3286: tRNA-Lys [K14229]
- H744_2c0061: tRNA-Met [K14230]
- H744_2c0063: tRNA-Met [K14230]
- H744_2c0066: tRNA-Met [K14230]
- H744_2c1023: tRNA-Met [K14230]
- H744_2c1026: tRNA-Met [K14230]
- H744_2c1029: tRNA-Met [K14230]
- H744_2c3182: tRNA-Met [K14230]
- H744_2c3346: tRNA-Met [K14230]
- H744_2c0755: tRNA-Phe [K14231]
- H744_2c0758: tRNA-Phe [K14231]
- H744_2c0761: tRNA-Phe [K14231]
- H744_2c0246: tRNA-Pro [K14232]
- H744_2c0248: tRNA-Pro [K14232]
- H744_2c1049: tRNA-Pro [K14232]
- H744_2c1050: tRNA-Pro [K14232]
- H744_2c1051: tRNA-Pro [K14232]
- H744_2c1052: tRNA-Pro [K14232]
- H744_2c2195: tRNA-Pro [K14232]
- H744_1c0072: tRNA-Ser [K14233]
- H744_1c0083: tRNA-Ser [K14233]
- H744_1c0105: tRNA-Ser [K14233]
- H744_1c0155: tRNA-Ser [K14233]
- H744_1c0176: tRNA-Ser [K14233]
- H744_1c0268: tRNA-Ser [K14233]
- H744_1c1395: tRNA-Ser [K14233]
- H744_1c1540: tRNA-Ser [K14233]
- H744_1c1546: tRNA-Ser [K14233]
- H744_2c0846: tRNA-Ser [K14233]
- H744_2c0849: tRNA-Ser [K14233]
- H744_2c1336: tRNA-Ser [K14233]
- H744_2c2745: tRNA-Ser [K14233]
- H744_2c2746: tRNA-Ser [K14233]
- H744_2c0150: tRNA-Thr [K14234]
- H744_2c0153: tRNA-Thr [K14234]
- H744_2c0621: tRNA-Thr [K14234]
- H744_2c0753: tRNA-Thr [K14234]
- H744_2c0756: tRNA-Thr [K14234]
- H744_2c0759: tRNA-Thr [K14234]
- H744_2c0345: tRNA-Trp [K14235]
- H744_2c0348: tRNA-Trp [K14235]
- H744_2c0964: tRNA-Trp [K14235]
- H744_2c3281: tRNA-Trp [K14235]
- H744_2c0152: tRNA-Tyr [K14236]
- H744_2c1149: tRNA-Tyr [K14236]
- H744_2c1150: tRNA-Tyr [K14236]
- H744_2c1151: tRNA-Tyr [K14236]
- H744_2c1152: tRNA-Tyr [K14236]
- H744_2c1153: tRNA-Tyr [K14236]
- H744_2c1154: tRNA-Tyr [K14236]
- H744_2c1155: tRNA-Tyr [K14236]
- H744_2c1156: tRNA-Tyr [K14236]
- H744_2c0002: tRNA-Val [K14237]
- H744_2c1696: tRNA-Val [K14237]
- H744_2c1697: tRNA-Val [K14237]
- H744_2c1698: tRNA-Val [K14237]
- H744_2c1699: tRNA-Val [K14237]
- H744_2c1700: tRNA-Val [K14237]
- H744_2c1701: tRNA-Val [K14237]
- H744_2c1702: tRNA-Val [K14237]
- H744_2c3113: tRNA-Val [K14237]
- H744_2c3285: tRNA-Val [K14237]
- H744_1c1262: tRNA-Sec [K14238]
